Organism: Sphingomicrobium lutaoense. Proteins placed by automatic annotation (unreviewed entries).

Sub-pathway: heme A from heme O
Step 1 of 1: heme a synthase (EC 1.17.99.9). Genes: ctaA (FHS50_000440, A0A839Z051)
  Fe(II)-heme o + 2 A + H2O = Fe(II)-heme a + 2 AH2 [RHEA:63388]

Pathway: heme A biosynthesis (porphyrin-containing compound metabolism) in Sphingomicrobium lutaoense.
